MapMan bin: RNA biosynthesis > transcriptional regulation > GRF-GIF transcription factor complex
Species: Schrenkiella parvula
Database: MapMan bin assignment (PLAZA 5.0)
Identifier: 15.5.50
Parent bin: RNA biosynthesis > transcriptional regulation
Child terms with annotated genes: RNA biosynthesis > transcriptional regulation > GRF-GIF transcription factor complex > component GRF (10); RNA biosynthesis > transcriptional regulation > GRF-GIF transcription factor complex > cofactor component GIF (3)

RNA biosynthesis > transcriptional regulation > GRF-GIF transcription factor complex > component GRF (10):
- Sp3g12200
- Sp4g01880
- Sp4g18690
- Sp4g27510
- Sp5g09420
- Sp6g15780
- Sp7g22110
- Sp7g35390
- SpUn0042_0030
- SpUN0680_0010

RNA biosynthesis > transcriptional regulation > GRF-GIF transcription factor complex > cofactor component GIF (3):
Sp2g20130 Sp6g01270 Sp1g01130
